Pathway: Glycolysis / Gluconeogenesis - Escherichia fergusonii
KEGG pathway efe00010
Organism: Escherichia fergusonii (Prokaryotes > Bacteria > Enterobacteria > Escherichia)
Derived from the reference map by orthology, which does not show that the pathway is active here.
Class: Metabolism > Carbohydrate metabolism

Glycolysis is the process of converting glucose into pyruvate and generating small amounts of ATP (energy) and NADH (reducing power). It is a central pathway that produces important precursor metabolites: six-carbon compounds of glucose-6P and fructose-6P and three-carbon compounds of glycerone-P, glyceraldehyde-3P, glycerate-3P, phosphoenolpyruvate, and pyruvate. Acetyl-CoA, another important precursor metabolite, is produced by oxidative decarboxylation of pyruvate. When the enzyme genes of this pathway are examined in completely sequenced genomes, the reaction steps of three-carbon compounds from glycerone-P to pyruvate form a conserved core module, which is found in almost all organisms and which sometimes contains operon structures in bacterial genomes. Gluconeogenesis is a synthesis pathway of glucose from noncarbohydrate precursors. It is essentially a reversal of glycolysis with minor variations of alternative paths.

## Glycolysis (Embden-Meyerhof pathway), glucose => pyruvate (module M00001, complete in this genome)
(1) alpha-D-Glucose => alpha-D-Glucose 6-phosphate. ATP + alpha-D-Glucose <=> ADP + alpha-D-Glucose 6-phosphate (R01786, EC 2.7.1.2). Catalysed by glucokinase: glk (EFER_0780).
(2) alpha-D-Glucose 6-phosphate <=> D-Fructose 6-phosphate (R13199, EC 5.3.1.9). Catalysed by glucose-6-phosphate isomerase: pgi (EFER_4117).
(3) D-Fructose 6-phosphate => D-Fructose 1,6-bisphosphate. ATP + D-Fructose 6-phosphate <=> ADP + D-Fructose 1,6-bisphosphate (R00756, EC 2.7.1.11). Catalysed by 6-phosphofructokinase 1: pfkA (EFER_3857); 6-phosphofructokinase 2: pfkB (EFER_1345).
(4) D-Fructose 1,6-bisphosphate <=> Glycerone phosphate + D-Glyceraldehyde 3-phosphate (R01068, EC 4.1.2.13). Catalysed by fructose-bisphosphate aldolase, class II: fbaA (EFER_2857); fructose-bisphosphate aldolase, class I: fbaB (EFER_2182).
(5) Glycerone phosphate <=> D-Glyceraldehyde 3-phosphate. D-Glyceraldehyde 3-phosphate <=> Glycerone phosphate (R01015, EC 5.3.1.1). Catalysed by triosephosphate isomerase (TIM): EFER_0431, tpiA (EFER_3854).
(6) D-Glyceraldehyde 3-phosphate <=> 3-Phospho-D-glyceroyl phosphate. D-Glyceraldehyde 3-phosphate + Orthophosphate + NAD+ <=> 3-Phospho-D-glyceroyl phosphate + NADH + H+ (R01061, EC 1.2.1.12). Catalysed by glyceraldehyde 3-phosphate dehydrogenase (phosphorylating): gapC (EFER_1585), gapA (EFER_1293).
(7) 3-Phospho-D-glyceroyl phosphate <=> 3-Phospho-D-glycerate. ATP + 3-Phospho-D-glycerate <=> ADP + 3-Phospho-D-glyceroyl phosphate (R01512, EC 2.7.2.3). Catalysed by phosphoglycerate kinase: pgk (EFER_2858).
(8) 3-Phospho-D-glycerate <=> 2-Phospho-D-glycerate. 2-Phospho-D-glycerate <=> 3-Phospho-D-glycerate (R01518, EC 5.4.2.11, 5.4.2.12). Catalysed by 2,3-bisphosphoglycerate-dependent phosphoglycerate mutase: gpmA (EFER_2354); 2,3-bisphosphoglycerate-independent phosphoglycerate mutase: gpmI (EFER_3606); 2,3-bisphosphoglycerate-dependent phosphoglycerate mutase: ytjC (EFER_4494).
(9) 2-Phospho-D-glycerate <=> Phosphoenolpyruvate. 2-Phospho-D-glycerate <=> Phosphoenolpyruvate + H2O (R00658, EC 4.2.1.11). Catalysed by enolase 1/2/3: eno (EFER_0285).
(10) Phosphoenolpyruvate => Pyruvate. ATP + Pyruvate <=> ADP + Phosphoenolpyruvate (R00200, EC 2.7.1.40). Catalysed by pyruvate kinase: pykF (EFER_1376), pykA (EFER_1218).

## Gluconeogenesis, oxaloacetate => fructose-6P (module M00003, complete in this genome)
(1) Oxaloacetate => Phosphoenolpyruvate. ATP + Oxaloacetate <=> ADP + Phosphoenolpyruvate + CO2 (R00341, EC 4.1.1.49). Catalysed by phosphoenolpyruvate carboxykinase (ATP): pck (EFER_3369).
(2) Phosphoenolpyruvate <=> 2-Phospho-D-glycerate. Reaction R00658 (eno), as in step 9 of module M00001.
(3) 2-Phospho-D-glycerate <=> 3-Phospho-D-glycerate. Reaction R01518 (gpmA, gpmI, ytjC), as in step 8 of module M00001.
(4) 3-Phospho-D-glycerate <=> 3-Phospho-D-glyceroyl phosphate. Reaction R01512 (pgk), as in step 7 of module M00001.
(5) 3-Phospho-D-glyceroyl phosphate <=> D-Glyceraldehyde 3-phosphate. Reaction R01061 (gapC, gapA), as in step 6 of module M00001.
(6) D-Glyceraldehyde 3-phosphate <=> Glycerone phosphate. Reaction R01015 (EFER_0431, tpiA), as in step 5 of module M00001.
(7) Glycerone phosphate + D-Glyceraldehyde 3-phosphate <=> D-Fructose 1,6-bisphosphate. Reaction R01068 (fbaA, fbaB), as in step 4 of module M00001.
(8) D-Fructose 1,6-bisphosphate => D-Fructose 6-phosphate. D-Fructose 1,6-bisphosphate + H2O <=> D-Fructose 6-phosphate + Orthophosphate (R00762, EC 3.1.3.11). Catalysed by fructose-1,6-bisphosphatase II: glpX (EFER_3848), yggF (EFER_2862); fructose-1,6-bisphosphatase I: fbp (EFER_4310).

## Pyruvate oxidation, pyruvate => acetyl-CoA (module M00307, complete in this genome)
(1) Pyruvate + Thiamin diphosphate => 2-(alpha-Hydroxyethyl)thiamine diphosphate. Pyruvate + Thiamin diphosphate <=> 2-(alpha-Hydroxyethyl)thiamine diphosphate + CO2 (R00014, EC 1.2.4.1). Catalysed by pyruvate dehydrogenase E1 component: aceE (EFER_0135).
(2) 2-(alpha-Hydroxyethyl)thiamine diphosphate + Enzyme N6-(lipoyl)lysine <=> [Dihydrolipoyllysine-residue acetyltransferase] S-acetyldihydrolipoyllysine + Thiamin diphosphate (R03270, EC 1.2.4.1). Catalysed by pyruvate dehydrogenase E1 component: aceE.
(3) [Dihydrolipoyllysine-residue acetyltransferase] S-acetyldihydrolipoyllysine <=> Acetyl-CoA + Enzyme N6-(dihydrolipoyl)lysine. Acetyl-CoA + Enzyme N6-(dihydrolipoyl)lysine <=> CoA + [Dihydrolipoyllysine-residue acetyltransferase] S-acetyldihydrolipoyllysine (R02569, EC 2.3.1.12). Catalysed by pyruvate dehydrogenase E2 component (dihydrolipoyllysine-residue acetyltransferase): aceF (EFER_0136).
* Alternative to steps 1-3: Pyruvate => Acetyl-CoA. Pyruvate + CoA + NAD+ <=> Acetyl-CoA + CO2 + NADH + H+ (R00209, EC 1.2.1.104). Catalysed by pyruvate dehydrogenase E1 component: aceE; dihydrolipoyl dehydrogenase: EFER_4150, lpd (EFER_0137); pyruvate dehydrogenase E2 component (dihydrolipoyllysine-residue acetyltransferase): aceF. Alternatively: 2 Reduced ferredoxin + Acetyl-CoA + CO2 + 2 H+ <=> 2 Oxidized ferredoxin + Pyruvate + CoA (R01196, EC 1.2.7.1). Catalysed by pyruvate-ferredoxin/flavodoxin oxidoreductase: ydbK (EFER_1622). Alternatively: Pyruvate + CoA + Oxidized flavodoxin <=> Acetyl-CoA + CO2 + Reduced flavodoxin (R10866, EC 1.2.8.1). Catalysed by pyruvate-ferredoxin/flavodoxin oxidoreductase: ydbK.
(4) Enzyme N6-(dihydrolipoyl)lysine <=> Enzyme N6-(lipoyl)lysine. Enzyme N6-(dihydrolipoyl)lysine + NAD+ <=> Enzyme N6-(lipoyl)lysine + NADH + H+ (R07618, EC 1.8.1.4). Catalysed by dihydrolipoyl dehydrogenase: EFER_4150, lpd.

## Further reactions
* alpha-D-Glucose <=> beta-D-Glucose (R01602, EC 5.1.3.3). Catalysed by aldose 1-epimerase: galM (EFER_2353).
* beta-D-Glucose => beta-D-Glucose 6-phosphate. ATP + beta-D-Glucose <=> ADP + beta-D-Glucose 6-phosphate (R01600, EC 2.7.1.2). Catalysed by glucokinase: glk.
* alpha-D-Glucose 6-phosphate <=> beta-D-Glucose 6-phosphate (R02739, EC 5.1.3.15, 5.3.1.9). Catalysed by glucose-6-phosphate 1-epimerase: yeaD (EFER_1292); glucose-6-phosphate isomerase: pgi.
* alpha-D-Glucose 6-phosphate <=> beta-D-Fructose 6-phosphate (R02740, EC 5.3.1.9). Catalysed by glucose-6-phosphate isomerase: pgi.
* Pyruvate <=> Phosphoenolpyruvate. ATP + Pyruvate + H2O <=> AMP + Phosphoenolpyruvate + Orthophosphate (R00199, EC 2.7.9.2). Catalysed by pyruvate, water dikinase: pps (EFER_1362).
* Acetate => Acetyl-CoA. ATP + Acetate + CoA <=> AMP + Diphosphate + Acetyl-CoA (R00235, EC 6.2.1.1). Catalysed by acetyl-CoA synthetase: acs (EFER_4296).
* Acetaldehyde <=> Acetate. Acetaldehyde + NADP+ + H2O <=> Acetate + NADPH + H+ (R00711, EC 1.2.1.-). Catalysed by aldehyde dehydrogenase: aldB (EFER_3582).
* (S)-Lactate <=> Pyruvate. (S)-Lactate + NAD+ <=> Pyruvate + NADH + H+ (R00703, EC 1.1.1.27). Catalysed by L-lactate dehydrogenase: EFER_4154.
* Ethanol <=> Acetaldehyde. Ethanol + NADP+ <=> Acetaldehyde + NADPH + H+ (R00746, EC 1.1.1.2). Catalysed by alcohol/geraniol dehydrogenase (NADP+): yjgB (EFER_3111).
* Ethanol <=> Acetaldehyde. Ethanol + NAD+ <=> Acetaldehyde + NADH + H+ (R00754, EC 1.1.1.1). Catalysed by alcohol dehydrogenase: EFER_3870; S-(hydroxymethyl)glutathione dehydrogenase / alcohol dehydrogenase: frmA (EFER_1582); alcohol dehydrogenase: eutG (EFER_0726); acetaldehyde dehydrogenase / alcohol dehydrogenase: adhE (EFER_1714); alcohol dehydrogenase, propanol-preferring: adhP (EFER_1495); alcohol dehydrogenase: yiaY (EFER_3583).
* D-Glucose 1-phosphate => alpha-D-Glucose. D-Glucose 1-phosphate + H2O <=> alpha-D-Glucose + Orthophosphate (R00947, EC 3.1.3.10). Catalysed by glucose-1-phosphatase: agp (EFER_1153); glucose-1-phosphatase: yihX (EFER_3894).
* D-Glucose 1-phosphate <=> alpha-D-Glucose 6-phosphate (R00959, EC 5.4.2.2). Catalysed by phosphoglucomutase: pgm (EFER_2420).
* D-Glucose => alpha-D-Glucose 6-phosphate. Protein N(pi)-phospho-L-histidine + D-Glucose <=> Protein histidine + alpha-D-Glucose 6-phosphate (R02738, EC 2.7.1.199). Catalysed by sugar PTS system EIIA component: crr (EFER_0755); glucose PTS system EIIB component: ptsG (EFER_1826).
* Salicin => Salicin 6-phosphate. Protein N(pi)-phospho-L-histidine + Salicin <=> Protein histidine + Salicin 6-phosphate (R04394, EC 2.7.1.-). Catalysed by beta-glucoside (arbutin/salicin/cellobiose) PTS system EIICB component: ascF (EFER_0362); sugar PTS system EIIA component: crr.
* Salicin 6-phosphate => beta-D-Glucose 6-phosphate. Salicin 6-phosphate + H2O <=> Salicyl alcohol + beta-D-Glucose 6-phosphate (R05134, EC 3.2.1.86). Catalysed by 6-phospho-beta-glucosidase: chbF (EFER_1333); 6-phospho-beta-glucosidase: bglB (EFER_4019), ascB (EFER_0361), bglA (EFER_2837), EFER_3958.
* Arbutin => Arbutin 6-phosphate. Protein N(pi)-phospho-L-histidine + Arbutin <=> Protein histidine + Arbutin 6-phosphate (R05132, EC 2.7.1.-). Catalysed by beta-glucoside (arbutin/salicin/cellobiose) PTS system EIICB component: ascF; sugar PTS system EIIA component: crr.
* Arbutin 6-phosphate => beta-D-Glucose 6-phosphate. Arbutin 6-phosphate + H2O <=> Hydroquinone + beta-D-Glucose 6-phosphate (R05133, EC 3.2.1.86). Catalysed by 6-phospho-beta-glucosidase: chbF; 6-phospho-beta-glucosidase: bglB, ascB, bglA, EFER_3958.

## Compounds on the reference map, across all species
Pyruvate; Acetyl-CoA; D-Glucose; Acetate; Oxaloacetate; Thiamin diphosphate; Phosphoenolpyruvate; Acetaldehyde; D-Glucose 1-phosphate; Glycerone phosphate; D-Glyceraldehyde 3-phosphate; (S)-Lactate; 3-Phospho-D-glycerate; beta-D-Glucose; 3-Phospho-D-glyceroyl phosphate; alpha-D-Glucose; Ethanol; 2-Phospho-D-glycerate; alpha-D-Glucose 6-phosphate; 2,3-Bisphospho-D-glycerate; beta-D-Glucose 6-phosphate; Salicin; 2-(alpha-Hydroxyethyl)thiamine diphosphate; beta-D-Fructose 6-phosphate; beta-D-Fructose 1,6-bisphosphate; Arbutin; Arbutin 6-phosphate; Salicin 6-phosphate; Enzyme N6-(lipoyl)lysine

## Modules complete in this genome
* Glycolysis, core module involving three-carbon compounds (M00002)
* Gluconeogenesis, oxaloacetate => fructose-6P (M00003)
* Glycolysis (Embden-Meyerhof pathway), glucose => pyruvate (M00001)
* Pyruvate oxidation, pyruvate => acetyl-CoA (M00307)
